Glycerolipid metabolism in Tetrapisispora phaffii (part 3 of 4)
Subsystem of ecModel_batch (Yeast-Species-GEMs, ec_Tetrapisispora_phaffii_GEM), a genome-scale metabolic model of Tetrapisispora phaffii. It holds 475 reactions and 29 genes.

reaction | equation | compartment | EC | gene rule | PMID
PC (1-16:0, 2-18:1) diacylglycerol (1-16:1, 2-18:1) acyltransferase, ER membrane | diglyceride (1-16:1, 2-18:1) + phosphatidylcholine (1-16:0, 2-18:1) -> triglyceride (1-16:1, 2-18:1, 3-18:1) + 1-acylglycerophosphocholine (16:0) | endoplasmic reticulum membrane | 2.3.1.158 | LRO1 | -
PC (1-16:1, 2-18:1) diacylglycerol (1-16:1, 2-18:1) acyltransferase, ER membrane (reversible) | triglyceride (1-16:1, 2-18:1, 3-18:1) + 1-acylglycerophosphocholine (16:1) -> diglyceride (1-16:1, 2-18:1) + phosphatidylcholine (1-16:1, 2-18:1) | endoplasmic reticulum membrane | 2.3.1.158 | LRO1 | -
PC (1-16:1, 2-18:1) diacylglycerol (1-16:1, 2-18:1) acyltransferase, ER membrane | diglyceride (1-16:1, 2-18:1) + phosphatidylcholine (1-16:1, 2-18:1) -> triglyceride (1-16:1, 2-18:1, 3-18:1) + 1-acylglycerophosphocholine (16:1) | endoplasmic reticulum membrane | 2.3.1.158 | LRO1 | -
PC (1-16:1, 2-16:1) diacylglycerol (1-18:0, 2-18:1) acyltransferase, ER membrane (reversible) | triglyceride (1-18:0, 2-18:1, 3-16:1) + 1-acylglycerophosphocholine (16:1) -> diglyceride (1-18:0, 2-18:1) + phosphatidylcholine (1-16:1, 2-16:1) | endoplasmic reticulum membrane | 2.3.1.158 | LRO1 | -
diacylglycerol acyltransferase (1-18:0, 2-18:1, 3-16:0), ER membrane | palmitoyl-CoA + diglyceride (1-18:0, 2-18:1) -> coenzyme A + triglyceride (1-18:0, 2-18:1, 3-16:0) | endoplasmic reticulum membrane | 2.3.1.20, 2.3.1.22, 2.3.1.26 | ARE1 or ARE2 or DGA1 | -
diacylglycerol acyltransferase (1-18:0, 2-18:1, 3-16:1), ER membrane | palmitoleoyl-CoA(4-) + diglyceride (1-18:0, 2-18:1) -> coenzyme A + triglyceride (1-18:0, 2-18:1, 3-16:1) | endoplasmic reticulum membrane | 2.3.1.20, 2.3.1.22, 2.3.1.26 | ARE1 or ARE2 or DGA1 | -
PE (1-16:0, 2-16:1) diacylglycerol (1-18:0, 2-18:1) acyltransferase, ER membrane (reversible) | triglyceride (1-18:0, 2-18:1, 3-16:1) + 1-acylglycerophosphoethanolamine (16:0) -> diglyceride (1-18:0, 2-18:1) + phosphatidylethanolamine (1-16:0, 2-16:1) | endoplasmic reticulum membrane | 2.3.1.158 | LRO1 | -
diacylglycerol acyltransferase (1-18:0, 2-18:1, 3-18:0), ER membrane | stearoyl-CoA + diglyceride (1-18:0, 2-18:1) -> coenzyme A + triglyceride (1-18:0, 2-18:1, 3-18:0) | endoplasmic reticulum membrane | 2.3.1.20, 2.3.1.22, 2.3.1.26 | ARE1 or ARE2 or DGA1 | -
diacylglycerol acyltransferase (1-18:0, 2-18:1, 3-18:1), ER membrane | oleoyl-CoA + diglyceride (1-18:0, 2-18:1) -> coenzyme A + triglyceride (1-18:0, 2-18:1, 3-18:1) | endoplasmic reticulum membrane | 2.3.1.20, 2.3.1.22, 2.3.1.26 | ARE1 or ARE2 or DGA1 | -
PE (1-16:0, 2-18:1) diacylglycerol (1-18:0, 2-18:1) acyltransferase, ER membrane (reversible) | triglyceride (1-18:0, 2-18:1, 3-18:1) + 1-acylglycerophosphoethanolamine (16:0) -> diglyceride (1-18:0, 2-18:1) + phosphatidylethanolamine (1-16:0, 2-18:1) | endoplasmic reticulum membrane | 2.3.1.158 | LRO1 | -
PE (1-16:0, 2-16:1) diacylglycerol (1-18:0, 2-18:1) acyltransferase, ER membrane | diglyceride (1-18:0, 2-18:1) + phosphatidylethanolamine (1-16:0, 2-16:1) -> triglyceride (1-18:0, 2-18:1, 3-16:1) + 1-acylglycerophosphoethanolamine (16:0) | endoplasmic reticulum membrane | 2.3.1.158 | LRO1 | -
PE (1-16:1, 2-16:1) diacylglycerol (1-18:0, 2-18:1) acyltransferase, ER membrane (reversible) | triglyceride (1-18:0, 2-18:1, 3-16:1) + 1-acylglycerophosphoethanolamine (16:1) -> diglyceride (1-18:0, 2-18:1) + phosphatidylethanolamine (1-16:1, 2-16:1) | endoplasmic reticulum membrane | 2.3.1.158 | LRO1 | -
PE (1-16:1, 2-16:1) diacylglycerol (1-18:0, 2-18:1) acyltransferase, ER membrane | diglyceride (1-18:0, 2-18:1) + phosphatidylethanolamine (1-16:1, 2-16:1) -> triglyceride (1-18:0, 2-18:1, 3-16:1) + 1-acylglycerophosphoethanolamine (16:1) | endoplasmic reticulum membrane | 2.3.1.158 | LRO1 | -
PE (1-18:0, 2-16:1) diacylglycerol (1-18:0, 2-18:1) acyltransferase, ER membrane (reversible) | triglyceride (1-18:0, 2-18:1, 3-16:1) + 1-acylglycerophosphoethanolamine (18:0) -> diglyceride (1-18:0, 2-18:1) + phosphatidylethanolamine (1-18:0, 2-16:1) | endoplasmic reticulum membrane | 2.3.1.158 | LRO1 | -
PE (1-18:0, 2-16:1) diacylglycerol (1-18:0, 2-18:1) acyltransferase, ER membrane | diglyceride (1-18:0, 2-18:1) + phosphatidylethanolamine (1-18:0, 2-16:1) -> triglyceride (1-18:0, 2-18:1, 3-16:1) + 1-acylglycerophosphoethanolamine (18:0) | endoplasmic reticulum membrane | 2.3.1.158 | LRO1 | -
PE (1-18:1, 2-16:1) diacylglycerol (1-18:0, 2-18:1) acyltransferase, ER membrane (reversible) | triglyceride (1-18:0, 2-18:1, 3-16:1) + 1-acylglycerophosphoethanolamine (18:1) -> diglyceride (1-18:0, 2-18:1) + phosphatidylethanolamine (1-18:1, 2-16:1) | endoplasmic reticulum membrane | 2.3.1.158 | LRO1 | -
PE (1-18:1, 2-16:1) diacylglycerol (1-18:0, 2-18:1) acyltransferase, ER membrane | diglyceride (1-18:0, 2-18:1) + phosphatidylethanolamine (1-18:1, 2-16:1) -> triglyceride (1-18:0, 2-18:1, 3-16:1) + 1-acylglycerophosphoethanolamine (18:1) | endoplasmic reticulum membrane | 2.3.1.158 | LRO1 | -
PC (1-16:0, 2-16:1) diacylglycerol (1-18:0, 2-18:1) acyltransferase, ER membrane (reversible) | triglyceride (1-18:0, 2-18:1, 3-16:1) + 1-acylglycerophosphocholine (16:0) -> diglyceride (1-18:0, 2-18:1) + phosphatidylcholine (1-16:0, 2-16:1) | endoplasmic reticulum membrane | 2.3.1.158 | LRO1 | -
PE (1-16:0, 2-18:1) diacylglycerol (1-18:0, 2-18:1) acyltransferase, ER membrane | diglyceride (1-18:0, 2-18:1) + phosphatidylethanolamine (1-16:0, 2-18:1) -> triglyceride (1-18:0, 2-18:1, 3-18:1) + 1-acylglycerophosphoethanolamine (16:0) | endoplasmic reticulum membrane | 2.3.1.158 | LRO1 | -
PE (1-16:1, 2-18:1) diacylglycerol (1-18:0, 2-18:1) acyltransferase, ER membrane (reversible) | triglyceride (1-18:0, 2-18:1, 3-18:1) + 1-acylglycerophosphoethanolamine (16:1) -> diglyceride (1-18:0, 2-18:1) + phosphatidylethanolamine (1-16:1, 2-18:1) | endoplasmic reticulum membrane | 2.3.1.158 | LRO1 | -
PE (1-16:1, 2-18:1) diacylglycerol (1-18:0, 2-18:1) acyltransferase, ER membrane | diglyceride (1-18:0, 2-18:1) + phosphatidylethanolamine (1-16:1, 2-18:1) -> triglyceride (1-18:0, 2-18:1, 3-18:1) + 1-acylglycerophosphoethanolamine (16:1) | endoplasmic reticulum membrane | 2.3.1.158 | LRO1 | -
PE (1-18:0, 2-18:1) diacylglycerol (1-18:0, 2-18:1) acyltransferase, ER membrane (reversible) | triglyceride (1-18:0, 2-18:1, 3-18:1) + 1-acylglycerophosphoethanolamine (18:0) -> diglyceride (1-18:0, 2-18:1) + phosphatidylethanolamine (1-18:0, 2-18:1) | endoplasmic reticulum membrane | 2.3.1.158 | LRO1 | -
PE (1-18:0, 2-18:1) diacylglycerol (1-18:0, 2-18:1) acyltransferase, ER membrane | diglyceride (1-18:0, 2-18:1) + phosphatidylethanolamine (1-18:0, 2-18:1) -> triglyceride (1-18:0, 2-18:1, 3-18:1) + 1-acylglycerophosphoethanolamine (18:0) | endoplasmic reticulum membrane | 2.3.1.158 | LRO1 | -
PE (1-18:1, 2-18:1) diacylglycerol (1-18:0, 2-18:1) acyltransferase, ER membrane (reversible) | triglyceride (1-18:0, 2-18:1, 3-18:1) + 1-acylglycerophosphoethanolamine (18:1) -> diglyceride (1-18:0, 2-18:1) + phosphatidylethanolamine (1-18:1, 2-18:1) | endoplasmic reticulum membrane | 2.3.1.158 | LRO1 | -
PE (1-18:1, 2-18:1) diacylglycerol (1-18:0, 2-18:1) acyltransferase, ER membrane | diglyceride (1-18:0, 2-18:1) + phosphatidylethanolamine (1-18:1, 2-18:1) -> triglyceride (1-18:0, 2-18:1, 3-18:1) + 1-acylglycerophosphoethanolamine (18:1) | endoplasmic reticulum membrane | 2.3.1.158 | LRO1 | -
PC (1-16:0, 2-18:1) diacylglycerol (1-18:0, 2-18:1) acyltransferase, ER membrane (reversible) | triglyceride (1-18:0, 2-18:1, 3-18:1) + 1-acylglycerophosphocholine (16:0) -> diglyceride (1-18:0, 2-18:1) + phosphatidylcholine (1-16:0, 2-18:1) | endoplasmic reticulum membrane | 2.3.1.158 | LRO1 | -
PC (1-16:0, 2-16:1) diacylglycerol (1-18:0, 2-18:1) acyltransferase, ER membrane | diglyceride (1-18:0, 2-18:1) + phosphatidylcholine (1-16:0, 2-16:1) -> triglyceride (1-18:0, 2-18:1, 3-16:1) + 1-acylglycerophosphocholine (16:0) | endoplasmic reticulum membrane | 2.3.1.158 | LRO1 | -
PC (1-18:0, 2-16:1) diacylglycerol (1-18:0, 2-18:1) acyltransferase, ER membrane (reversible) | triglyceride (1-18:0, 2-18:1, 3-16:1) + 1-acylglycerophosphocholine (18:0) -> diglyceride (1-18:0, 2-18:1) + phosphatidylcholine (1-18:0, 2-16:1) | endoplasmic reticulum membrane | 2.3.1.158 | LRO1 | -
PC (1-16:1, 2-16:1) diacylglycerol (1-18:0, 2-18:1) acyltransferase, ER membrane | diglyceride (1-18:0, 2-18:1) + phosphatidylcholine (1-16:1, 2-16:1) -> triglyceride (1-18:0, 2-18:1, 3-16:1) + 1-acylglycerophosphocholine (16:1) | endoplasmic reticulum membrane | 2.3.1.158 | LRO1 | -
PC (1-18:1, 2-16:1) diacylglycerol (1-18:0, 2-18:1) acyltransferase, ER membrane (reversible) | triglyceride (1-18:0, 2-18:1, 3-16:1) + 1-acylglycerophosphocholine (18:1) -> diglyceride (1-18:0, 2-18:1) + phosphatidylcholine (1-18:1, 2-16:1) | endoplasmic reticulum membrane | 2.3.1.158 | LRO1 | -
PC (1-18:0, 2-16:1) diacylglycerol (1-18:0, 2-18:1) acyltransferase, ER membrane | diglyceride (1-18:0, 2-18:1) + phosphatidylcholine (1-18:0, 2-16:1) -> triglyceride (1-18:0, 2-18:1, 3-16:1) + 1-acylglycerophosphocholine (18:0) | endoplasmic reticulum membrane | 2.3.1.158 | LRO1 | -
PC (1-18:0, 2-18:1) diacylglycerol (1-18:0, 2-18:1) acyltransferase, ER membrane (reversible) | triglyceride (1-18:0, 2-18:1, 3-18:1) + 1-acylglycerophosphocholine (18:0) -> diglyceride (1-18:0, 2-18:1) + phosphatidylcholine (1-18:0, 2-18:1) | endoplasmic reticulum membrane | 2.3.1.158 | LRO1 | -
PC (1-18:1, 2-16:1) diacylglycerol (1-18:0, 2-18:1) acyltransferase, ER membrane | diglyceride (1-18:0, 2-18:1) + phosphatidylcholine (1-18:1, 2-16:1) -> triglyceride (1-18:0, 2-18:1, 3-16:1) + 1-acylglycerophosphocholine (18:1) | endoplasmic reticulum membrane | 2.3.1.158 | LRO1 | -
PC (1-18:1, 2-18:1) diacylglycerol (1-18:0, 2-18:1) acyltransferase, ER membrane (reversible) | triglyceride (1-18:0, 2-18:1, 3-18:1) + 1-acylglycerophosphocholine (18:1) -> diglyceride (1-18:0, 2-18:1) + phosphatidylcholine (1-18:1, 2-18:1) | endoplasmic reticulum membrane | 2.3.1.158 | LRO1 | -
PC (1-16:0, 2-18:1) diacylglycerol (1-18:0, 2-18:1) acyltransferase, ER membrane | diglyceride (1-18:0, 2-18:1) + phosphatidylcholine (1-16:0, 2-18:1) -> triglyceride (1-18:0, 2-18:1, 3-18:1) + 1-acylglycerophosphocholine (16:0) | endoplasmic reticulum membrane | 2.3.1.158 | LRO1 | -
PC (1-16:1, 2-18:1) diacylglycerol (1-18:0, 2-18:1) acyltransferase, ER membrane (reversible) | triglyceride (1-18:0, 2-18:1, 3-18:1) + 1-acylglycerophosphocholine (16:1) -> diglyceride (1-18:0, 2-18:1) + phosphatidylcholine (1-16:1, 2-18:1) | endoplasmic reticulum membrane | 2.3.1.158 | LRO1 | -
PC (1-16:1, 2-18:1) diacylglycerol (1-18:0, 2-18:1) acyltransferase, ER membrane | diglyceride (1-18:0, 2-18:1) + phosphatidylcholine (1-16:1, 2-18:1) -> triglyceride (1-18:0, 2-18:1, 3-18:1) + 1-acylglycerophosphocholine (16:1) | endoplasmic reticulum membrane | 2.3.1.158 | LRO1 | -
PC (1-16:1, 2-16:1) diacylglycerol (1-18:1, 2-18:1) acyltransferase, ER membrane (reversible) | triglyceride (1-18:1, 2-18:1, 3-16:1) + 1-acylglycerophosphocholine (16:1) -> diglyceride (1-18:1, 2-18:1) + phosphatidylcholine (1-16:1, 2-16:1) | endoplasmic reticulum membrane | 2.3.1.158 | LRO1 | -
diacylglycerol acyltransferase (1-18:1, 2-18:1, 3-16:0), ER membrane | palmitoyl-CoA + diglyceride (1-18:1, 2-18:1) -> coenzyme A + triglyceride (1-18:1, 2-18:1, 3-16:0) | endoplasmic reticulum membrane | 2.3.1.20, 2.3.1.22, 2.3.1.26 | ARE1 or ARE2 or DGA1 | -
diacylglycerol acyltransferase (1-18:1, 2-18:1, 3-16:1), ER membrane | palmitoleoyl-CoA(4-) + diglyceride (1-18:1, 2-18:1) -> coenzyme A + triglyceride (1-18:1, 2-18:1, 3-16:1) | endoplasmic reticulum membrane | 2.3.1.20, 2.3.1.22, 2.3.1.26 | ARE1 or ARE2 or DGA1 | -
PE (1-16:0, 2-16:1) diacylglycerol (1-18:1, 2-18:1) acyltransferase, ER membrane (reversible) | triglyceride (1-18:1, 2-18:1, 3-16:1) + 1-acylglycerophosphoethanolamine (16:0) -> diglyceride (1-18:1, 2-18:1) + phosphatidylethanolamine (1-16:0, 2-16:1) | endoplasmic reticulum membrane | 2.3.1.158 | LRO1 | -
diacylglycerol acyltransferase (1-18:1, 2-18:1, 3-18:0), ER membrane | stearoyl-CoA + diglyceride (1-18:1, 2-18:1) -> coenzyme A + triglyceride (1-18:1, 2-18:1, 3-18:0) | endoplasmic reticulum membrane | 2.3.1.20, 2.3.1.22, 2.3.1.26 | ARE1 or ARE2 or DGA1 | -
diacylglycerol acyltransferase (1-18:1, 2-18:1, 3-18:1), ER membrane | oleoyl-CoA + diglyceride (1-18:1, 2-18:1) -> coenzyme A + triglyceride (1-18:1, 2-18:1, 3-18:1) | endoplasmic reticulum membrane | 2.3.1.20, 2.3.1.22, 2.3.1.26 | ARE1 or ARE2 or DGA1 | -
PE (1-16:0, 2-18:1) diacylglycerol (1-18:1, 2-18:1) acyltransferase, ER membrane (reversible) | triglyceride (1-18:1, 2-18:1, 3-18:1) + 1-acylglycerophosphoethanolamine (16:0) -> diglyceride (1-18:1, 2-18:1) + phosphatidylethanolamine (1-16:0, 2-18:1) | endoplasmic reticulum membrane | 2.3.1.158 | LRO1 | -
PE (1-16:0, 2-16:1) diacylglycerol (1-18:1, 2-18:1) acyltransferase, ER membrane | diglyceride (1-18:1, 2-18:1) + phosphatidylethanolamine (1-16:0, 2-16:1) -> triglyceride (1-18:1, 2-18:1, 3-16:1) + 1-acylglycerophosphoethanolamine (16:0) | endoplasmic reticulum membrane | 2.3.1.158 | LRO1 | -
PE (1-16:1, 2-16:1) diacylglycerol (1-18:1, 2-18:1) acyltransferase, ER membrane (reversible) | triglyceride (1-18:1, 2-18:1, 3-16:1) + 1-acylglycerophosphoethanolamine (16:1) -> diglyceride (1-18:1, 2-18:1) + phosphatidylethanolamine (1-16:1, 2-16:1) | endoplasmic reticulum membrane | 2.3.1.158 | LRO1 | -
PE (1-16:1, 2-16:1) diacylglycerol (1-18:1, 2-18:1) acyltransferase, ER membrane | diglyceride (1-18:1, 2-18:1) + phosphatidylethanolamine (1-16:1, 2-16:1) -> triglyceride (1-18:1, 2-18:1, 3-16:1) + 1-acylglycerophosphoethanolamine (16:1) | endoplasmic reticulum membrane | 2.3.1.158 | LRO1 | -
PE (1-18:0, 2-16:1) diacylglycerol (1-18:1, 2-18:1) acyltransferase, ER membrane (reversible) | triglyceride (1-18:1, 2-18:1, 3-16:1) + 1-acylglycerophosphoethanolamine (18:0) -> diglyceride (1-18:1, 2-18:1) + phosphatidylethanolamine (1-18:0, 2-16:1) | endoplasmic reticulum membrane | 2.3.1.158 | LRO1 | -
PE (1-18:0, 2-16:1) diacylglycerol (1-18:1, 2-18:1) acyltransferase, ER membrane | diglyceride (1-18:1, 2-18:1) + phosphatidylethanolamine (1-18:0, 2-16:1) -> triglyceride (1-18:1, 2-18:1, 3-16:1) + 1-acylglycerophosphoethanolamine (18:0) | endoplasmic reticulum membrane | 2.3.1.158 | LRO1 | -
PE (1-18:1, 2-16:1) diacylglycerol (1-18:1, 2-18:1) acyltransferase, ER membrane (reversible) | triglyceride (1-18:1, 2-18:1, 3-16:1) + 1-acylglycerophosphoethanolamine (18:1) -> diglyceride (1-18:1, 2-18:1) + phosphatidylethanolamine (1-18:1, 2-16:1) | endoplasmic reticulum membrane | 2.3.1.158 | LRO1 | -
PE (1-18:1, 2-16:1) diacylglycerol (1-18:1, 2-18:1) acyltransferase, ER membrane | diglyceride (1-18:1, 2-18:1) + phosphatidylethanolamine (1-18:1, 2-16:1) -> triglyceride (1-18:1, 2-18:1, 3-16:1) + 1-acylglycerophosphoethanolamine (18:1) | endoplasmic reticulum membrane | 2.3.1.158 | LRO1 | -
PC (1-16:0, 2-16:1) diacylglycerol (1-18:1, 2-18:1) acyltransferase, ER membrane (reversible) | triglyceride (1-18:1, 2-18:1, 3-16:1) + 1-acylglycerophosphocholine (16:0) -> diglyceride (1-18:1, 2-18:1) + phosphatidylcholine (1-16:0, 2-16:1) | endoplasmic reticulum membrane | 2.3.1.158 | LRO1 | -
PE (1-16:0, 2-18:1) diacylglycerol (1-18:1, 2-18:1) acyltransferase, ER membrane | diglyceride (1-18:1, 2-18:1) + phosphatidylethanolamine (1-16:0, 2-18:1) -> triglyceride (1-18:1, 2-18:1, 3-18:1) + 1-acylglycerophosphoethanolamine (16:0) | endoplasmic reticulum membrane | 2.3.1.158 | LRO1 | -
PE (1-16:1, 2-18:1) diacylglycerol (1-18:1, 2-18:1) acyltransferase, ER membrane (reversible) | triglyceride (1-18:1, 2-18:1, 3-18:1) + 1-acylglycerophosphoethanolamine (16:1) -> diglyceride (1-18:1, 2-18:1) + phosphatidylethanolamine (1-16:1, 2-18:1) | endoplasmic reticulum membrane | 2.3.1.158 | LRO1 | -
PE (1-16:1, 2-18:1) diacylglycerol (1-18:1, 2-18:1) acyltransferase, ER membrane | diglyceride (1-18:1, 2-18:1) + phosphatidylethanolamine (1-16:1, 2-18:1) -> triglyceride (1-18:1, 2-18:1, 3-18:1) + 1-acylglycerophosphoethanolamine (16:1) | endoplasmic reticulum membrane | 2.3.1.158 | LRO1 | -
PE (1-18:0, 2-18:1) diacylglycerol (1-18:1, 2-18:1) acyltransferase, ER membrane (reversible) | triglyceride (1-18:1, 2-18:1, 3-18:1) + 1-acylglycerophosphoethanolamine (18:0) -> diglyceride (1-18:1, 2-18:1) + phosphatidylethanolamine (1-18:0, 2-18:1) | endoplasmic reticulum membrane | 2.3.1.158 | LRO1 | -
PE (1-18:0, 2-18:1) diacylglycerol (1-18:1, 2-18:1) acyltransferase, ER membrane | diglyceride (1-18:1, 2-18:1) + phosphatidylethanolamine (1-18:0, 2-18:1) -> triglyceride (1-18:1, 2-18:1, 3-18:1) + 1-acylglycerophosphoethanolamine (18:0) | endoplasmic reticulum membrane | 2.3.1.158 | LRO1 | -
PE (1-18:1, 2-18:1) diacylglycerol (1-18:1, 2-18:1) acyltransferase, ER membrane (reversible) | triglyceride (1-18:1, 2-18:1, 3-18:1) + 1-acylglycerophosphoethanolamine (18:1) -> diglyceride (1-18:1, 2-18:1) + phosphatidylethanolamine (1-18:1, 2-18:1) | endoplasmic reticulum membrane | 2.3.1.158 | LRO1 | -
PE (1-18:1, 2-18:1) diacylglycerol (1-18:1, 2-18:1) acyltransferase, ER membrane | diglyceride (1-18:1, 2-18:1) + phosphatidylethanolamine (1-18:1, 2-18:1) -> triglyceride (1-18:1, 2-18:1, 3-18:1) + 1-acylglycerophosphoethanolamine (18:1) | endoplasmic reticulum membrane | 2.3.1.158 | LRO1 | -
PC (1-16:0, 2-18:1) diacylglycerol (1-18:1, 2-18:1) acyltransferase, ER membrane (reversible) | triglyceride (1-18:1, 2-18:1, 3-18:1) + 1-acylglycerophosphocholine (16:0) -> diglyceride (1-18:1, 2-18:1) + phosphatidylcholine (1-16:0, 2-18:1) | endoplasmic reticulum membrane | 2.3.1.158 | LRO1 | -
PC (1-16:0, 2-16:1) diacylglycerol (1-18:1, 2-18:1) acyltransferase, ER membrane | diglyceride (1-18:1, 2-18:1) + phosphatidylcholine (1-16:0, 2-16:1) -> triglyceride (1-18:1, 2-18:1, 3-16:1) + 1-acylglycerophosphocholine (16:0) | endoplasmic reticulum membrane | 2.3.1.158 | LRO1 | -
PC (1-18:0, 2-16:1) diacylglycerol (1-18:1, 2-18:1) acyltransferase, ER membrane (reversible) | triglyceride (1-18:1, 2-18:1, 3-16:1) + 1-acylglycerophosphocholine (18:0) -> diglyceride (1-18:1, 2-18:1) + phosphatidylcholine (1-18:0, 2-16:1) | endoplasmic reticulum membrane | 2.3.1.158 | LRO1 | -
PC (1-16:1, 2-16:1) diacylglycerol (1-18:1, 2-18:1) acyltransferase, ER membrane | diglyceride (1-18:1, 2-18:1) + phosphatidylcholine (1-16:1, 2-16:1) -> triglyceride (1-18:1, 2-18:1, 3-16:1) + 1-acylglycerophosphocholine (16:1) | endoplasmic reticulum membrane | 2.3.1.158 | LRO1 | -
PC (1-18:1, 2-16:1) diacylglycerol (1-18:1, 2-18:1) acyltransferase, ER membrane (reversible) | triglyceride (1-18:1, 2-18:1, 3-16:1) + 1-acylglycerophosphocholine (18:1) -> diglyceride (1-18:1, 2-18:1) + phosphatidylcholine (1-18:1, 2-16:1) | endoplasmic reticulum membrane | 2.3.1.158 | LRO1 | -
PC (1-18:0, 2-16:1) diacylglycerol (1-18:1, 2-18:1) acyltransferase, ER membrane | diglyceride (1-18:1, 2-18:1) + phosphatidylcholine (1-18:0, 2-16:1) -> triglyceride (1-18:1, 2-18:1, 3-16:1) + 1-acylglycerophosphocholine (18:0) | endoplasmic reticulum membrane | 2.3.1.158 | LRO1 | -
PC (1-18:0, 2-18:1) diacylglycerol (1-18:1, 2-18:1) acyltransferase, ER membrane (reversible) | triglyceride (1-18:1, 2-18:1, 3-18:1) + 1-acylglycerophosphocholine (18:0) -> diglyceride (1-18:1, 2-18:1) + phosphatidylcholine (1-18:0, 2-18:1) | endoplasmic reticulum membrane | 2.3.1.158 | LRO1 | -
PC (1-18:1, 2-16:1) diacylglycerol (1-18:1, 2-18:1) acyltransferase, ER membrane | diglyceride (1-18:1, 2-18:1) + phosphatidylcholine (1-18:1, 2-16:1) -> triglyceride (1-18:1, 2-18:1, 3-16:1) + 1-acylglycerophosphocholine (18:1) | endoplasmic reticulum membrane | 2.3.1.158 | LRO1 | -
PC (1-18:1, 2-18:1) diacylglycerol (1-18:1, 2-18:1) acyltransferase, ER membrane (reversible) | triglyceride (1-18:1, 2-18:1, 3-18:1) + 1-acylglycerophosphocholine (18:1) -> diglyceride (1-18:1, 2-18:1) + phosphatidylcholine (1-18:1, 2-18:1) | endoplasmic reticulum membrane | 2.3.1.158 | LRO1 | -
PC (1-16:0, 2-18:1) diacylglycerol (1-18:1, 2-18:1) acyltransferase, ER membrane | diglyceride (1-18:1, 2-18:1) + phosphatidylcholine (1-16:0, 2-18:1) -> triglyceride (1-18:1, 2-18:1, 3-18:1) + 1-acylglycerophosphocholine (16:0) | endoplasmic reticulum membrane | 2.3.1.158 | LRO1 | -
PC (1-16:1, 2-18:1) diacylglycerol (1-18:1, 2-18:1) acyltransferase, ER membrane (reversible) | triglyceride (1-18:1, 2-18:1, 3-18:1) + 1-acylglycerophosphocholine (16:1) -> diglyceride (1-18:1, 2-18:1) + phosphatidylcholine (1-16:1, 2-18:1) | endoplasmic reticulum membrane | 2.3.1.158 | LRO1 | -
PC (1-16:1, 2-18:1) diacylglycerol (1-18:1, 2-18:1) acyltransferase, ER membrane | diglyceride (1-18:1, 2-18:1) + phosphatidylcholine (1-16:1, 2-18:1) -> triglyceride (1-18:1, 2-18:1, 3-18:1) + 1-acylglycerophosphocholine (16:1) | endoplasmic reticulum membrane | 2.3.1.158 | LRO1 | -
PC (1-18:0, 2-18:1) diacylglycerol (1-18:1, 2-18:1) acyltransferase, ER membrane | diglyceride (1-18:1, 2-18:1) + phosphatidylcholine (1-18:0, 2-18:1) -> triglyceride (1-18:1, 2-18:1, 3-18:1) + 1-acylglycerophosphocholine (18:0) | endoplasmic reticulum membrane | 2.3.1.158 | LRO1 | -
PC (1-18:1, 2-18:1) diacylglycerol (1-18:1, 2-18:1) acyltransferase, ER membrane | diglyceride (1-18:1, 2-18:1) + phosphatidylcholine (1-18:1, 2-18:1) -> triglyceride (1-18:1, 2-18:1, 3-18:1) + 1-acylglycerophosphocholine (18:1) | endoplasmic reticulum membrane | 2.3.1.158 | LRO1 | -
PC (1-18:1, 2-18:1) diacylglycerol (1-16:0, 2-16:1) acyltransferase, ER membrane | diglyceride (1-16:0, 2-16:1) + phosphatidylcholine (1-18:1, 2-18:1) -> triglyceride (1-16:0, 2-16:1, 3-18:1) + 1-acylglycerophosphocholine (18:1) | endoplasmic reticulum membrane | 2.3.1.158 | LRO1 | -
PC (1-18:1, 2-18:1) diacylglycerol (1-16:1, 2-16:1) acyltransferase, ER membrane | diglyceride (1-16:1, 2-16:1) + phosphatidylcholine (1-18:1, 2-18:1) -> triglyceride (1-16:1, 2-16:1, 3-18:1) + 1-acylglycerophosphocholine (18:1) | endoplasmic reticulum membrane | 2.3.1.158 | LRO1 | -
PC (1-18:1, 2-18:1) diacylglycerol (1-18:0, 2-16:1) acyltransferase, ER membrane | diglyceride (1-18:0, 2-16:1) + phosphatidylcholine (1-18:1, 2-18:1) -> triglyceride (1-18:0, 2-16:1, 3-18:1) + 1-acylglycerophosphocholine (18:1) | endoplasmic reticulum membrane | 2.3.1.158 | LRO1 | -
PC (1-18:1, 2-18:1) diacylglycerol (1-18:1, 2-16:1) acyltransferase, ER membrane | diglyceride (1-18:1, 2-16:1) + phosphatidylcholine (1-18:1, 2-18:1) -> triglyceride (1-18:1, 2-16:1, 3-18:1) + 1-acylglycerophosphocholine (18:1) | endoplasmic reticulum membrane | 2.3.1.158 | LRO1 | -
PC (1-18:1, 2-18:1) diacylglycerol (1-16:0, 2-18:1) acyltransferase, ER membrane | diglyceride (1-16:0, 2-18:1) + phosphatidylcholine (1-18:1, 2-18:1) -> triglyceride (1-16:0, 2-18:1, 3-18:1) + 1-acylglycerophosphocholine (18:1) | endoplasmic reticulum membrane | 2.3.1.158 | LRO1 | -
PC (1-18:1, 2-18:1) diacylglycerol (1-16:1, 2-18:1) acyltransferase, ER membrane | diglyceride (1-16:1, 2-18:1) + phosphatidylcholine (1-18:1, 2-18:1) -> triglyceride (1-16:1, 2-18:1, 3-18:1) + 1-acylglycerophosphocholine (18:1) | endoplasmic reticulum membrane | 2.3.1.158 | LRO1 | -
PC (1-18:1, 2-18:1) diacylglycerol (1-18:0, 2-18:1) acyltransferase, ER membrane | diglyceride (1-18:0, 2-18:1) + phosphatidylcholine (1-18:1, 2-18:1) -> triglyceride (1-18:0, 2-18:1, 3-18:1) + 1-acylglycerophosphocholine (18:1) | endoplasmic reticulum membrane | 2.3.1.158 | LRO1 | -
PC (1-18:0, 2-18:1) diacylglycerol (1-16:1, 2-16:1) acyltransferase, ER membrane | diglyceride (1-16:1, 2-16:1) + phosphatidylcholine (1-18:0, 2-18:1) -> triglyceride (1-16:1, 2-16:1, 3-18:1) + 1-acylglycerophosphocholine (18:0) | endoplasmic reticulum membrane | 2.3.1.158 | LRO1 | -
PC (1-18:0, 2-18:1) diacylglycerol (1-18:0, 2-16:1) acyltransferase, ER membrane | diglyceride (1-18:0, 2-16:1) + phosphatidylcholine (1-18:0, 2-18:1) -> triglyceride (1-18:0, 2-16:1, 3-18:1) + 1-acylglycerophosphocholine (18:0) | endoplasmic reticulum membrane | 2.3.1.158 | LRO1 | -
PC (1-18:0, 2-18:1) diacylglycerol (1-18:1, 2-16:1) acyltransferase, ER membrane | diglyceride (1-18:1, 2-16:1) + phosphatidylcholine (1-18:0, 2-18:1) -> triglyceride (1-18:1, 2-16:1, 3-18:1) + 1-acylglycerophosphocholine (18:0) | endoplasmic reticulum membrane | 2.3.1.158 | LRO1 | -
PC (1-18:0, 2-18:1) diacylglycerol (1-16:0, 2-18:1) acyltransferase, ER membrane | diglyceride (1-16:0, 2-18:1) + phosphatidylcholine (1-18:0, 2-18:1) -> triglyceride (1-16:0, 2-18:1, 3-18:1) + 1-acylglycerophosphocholine (18:0) | endoplasmic reticulum membrane | 2.3.1.158 | LRO1 | -
PC (1-18:0, 2-18:1) diacylglycerol (1-16:1, 2-18:1) acyltransferase, ER membrane | diglyceride (1-16:1, 2-18:1) + phosphatidylcholine (1-18:0, 2-18:1) -> triglyceride (1-16:1, 2-18:1, 3-18:1) + 1-acylglycerophosphocholine (18:0) | endoplasmic reticulum membrane | 2.3.1.158 | LRO1 | -
PC (1-18:0, 2-18:1) diacylglycerol (1-18:0, 2-18:1) acyltransferase, ER membrane | diglyceride (1-18:0, 2-18:1) + phosphatidylcholine (1-18:0, 2-18:1) -> triglyceride (1-18:0, 2-18:1, 3-18:1) + 1-acylglycerophosphocholine (18:0) | endoplasmic reticulum membrane | 2.3.1.158 | LRO1 | -
1-acyl-sn-glycerol-3-phosphate acyltransferase (1-16:0, 2-18:1), ER membrane (arm) | oleoyl-CoA + 1-acyl-sn-glycerol 3-phosphate (16:0) -> pmet_r_2333 | endoplasmic reticulum membrane | - | SLC1 or ALE1 | -
1-acyl-sn-glycerol-3-phosphate acyltransferase (1-16:0, 2-18:1), ER membrane (No1) | pmet_r_2333 [endoplasmic reticulum membrane] + 0.0037037 prot_I2GWV3 [cytoplasm] -> coenzyme A [endoplasmic reticulum membrane] + phosphatidate (1-16:0, 2-18:1) [endoplasmic reticulum membrane] | several | - | SLC1 | -
PA phosphatase (1-16:0, 2-18:1), ER membrane | H2O + phosphatidate (1-16:0, 2-18:1) -> phosphate + diglyceride (1-16:0, 2-18:1) | endoplasmic reticulum membrane | 3.1.3.4 | PAH1 | -
1-acyl-sn-glycerol-3-phosphate acyltransferase (1-16:0, 2-18:1), ER membrane (No2) | pmet_r_2333 [endoplasmic reticulum membrane] + 0.0037037 prot_I2GX99 [cytoplasm] -> coenzyme A [endoplasmic reticulum membrane] + phosphatidate (1-16:0, 2-18:1) [endoplasmic reticulum membrane] | several | - | ALE1 | -
glycerol-3-phosphate acyltransferase (16:1), ER membrane | palmitoleoyl-CoA(4-) + glycerol 3-phosphate -> coenzyme A + 1-acyl-sn-glycerol 3-phosphate (16:1) | endoplasmic reticulum membrane | 2.3.1.15, 2.3.1.42 | SCT1 or GPT2 | -
1-acyl-sn-glycerol-3-phosphate acyltransferase (1-16:1, 2-16:1), ER membrane | palmitoleoyl-CoA(4-) + 1-acyl-sn-glycerol 3-phosphate (16:1) -> coenzyme A + phosphatidate (1-16:1, 2-16:1) | endoplasmic reticulum membrane | 2.3.1.23, 2.3.1.51 | ALE1 | -
PA phosphatase (1-16:1, 2-16:1), ER membrane | H2O + phosphatidate (1-16:1, 2-16:1) -> phosphate + diglyceride (1-16:1, 2-16:1) | endoplasmic reticulum membrane | 3.1.3.4 | PAH1 | -
1-acyl-sn-glycerol-3-phosphate acyltransferase (1-16:1, 2-18:1), ER membrane (arm) | oleoyl-CoA + 1-acyl-sn-glycerol 3-phosphate (16:1) -> pmet_r_2335 | endoplasmic reticulum membrane | - | SLC1 or ALE1 | -
1-acyl-sn-glycerol-3-phosphate acyltransferase (1-16:1, 2-18:1), ER membrane (No1) | 0.0037037 prot_I2GWV3 [cytoplasm] + pmet_r_2335 [endoplasmic reticulum membrane] -> coenzyme A [endoplasmic reticulum membrane] + phosphatidate (1-16:1, 2-18:1) [endoplasmic reticulum membrane] | several | - | SLC1 | -
PA phosphatase (1-16:1, 2-18:1), ER membrane | H2O + phosphatidate (1-16:1, 2-18:1) -> phosphate + diglyceride (1-16:1, 2-18:1) | endoplasmic reticulum membrane | 3.1.3.4 | PAH1 | -
1-acyl-sn-glycerol-3-phosphate acyltransferase (1-16:1, 2-18:1), ER membrane (No2) | 0.0037037 prot_I2GX99 [cytoplasm] + pmet_r_2335 [endoplasmic reticulum membrane] -> coenzyme A [endoplasmic reticulum membrane] + phosphatidate (1-16:1, 2-18:1) [endoplasmic reticulum membrane] | several | - | ALE1 | -
glycerol-3-phosphate acyltransferase (18:0), ER membrane | stearoyl-CoA + glycerol 3-phosphate -> coenzyme A + 1-acyl-sn-glycerol 3-phosphate (18:0) | endoplasmic reticulum membrane | 2.3.1.15, 2.3.1.42 | GPT2 | -
1-acyl-sn-glycerol-3-phosphate acyltransferase (1-18:0, 2-16:1), ER membrane | palmitoleoyl-CoA(4-) + 1-acyl-sn-glycerol 3-phosphate (18:0) -> coenzyme A + phosphatidate (1-18:0, 2-16:1) | endoplasmic reticulum membrane | 2.3.1.23, 2.3.1.51 | ALE1 | -
PA phosphatase (1-18:0, 2-16:1), ER membrane | H2O + phosphatidate (1-18:0, 2-16:1) -> phosphate + diglyceride (1-18:0, 2-16:1) | endoplasmic reticulum membrane | 3.1.3.4 | PAH1 | -
1-acyl-sn-glycerol-3-phosphate acyltransferase (1-18:0, 2-18:1), ER membrane (arm) | oleoyl-CoA + 1-acyl-sn-glycerol 3-phosphate (18:0) -> pmet_r_2337 | endoplasmic reticulum membrane | - | SLC1 or ALE1 | -
1-acyl-sn-glycerol-3-phosphate acyltransferase (1-18:0, 2-18:1), ER membrane (No1) | 0.0037037 prot_I2GWV3 [cytoplasm] + pmet_r_2337 [endoplasmic reticulum membrane] -> coenzyme A [endoplasmic reticulum membrane] + phosphatidate (1-18:0, 2-18:1) [endoplasmic reticulum membrane] | several | - | SLC1 | -
PA phosphatase (1-18:0, 2-18:1), ER membrane | H2O + phosphatidate (1-18:0, 2-18:1) -> phosphate + diglyceride (1-18:0, 2-18:1) | endoplasmic reticulum membrane | 3.1.3.4 | PAH1 | -
1-acyl-sn-glycerol-3-phosphate acyltransferase (1-18:0, 2-18:1), ER membrane (No2) | 0.0037037 prot_I2GX99 [cytoplasm] + pmet_r_2337 [endoplasmic reticulum membrane] -> coenzyme A [endoplasmic reticulum membrane] + phosphatidate (1-18:0, 2-18:1) [endoplasmic reticulum membrane] | several | - | ALE1 | -
glycerol-3-phosphate acyltransferase (18:1), ER membrane | oleoyl-CoA + glycerol 3-phosphate -> coenzyme A + 1-acyl-sn-glycerol 3-phosphate (18:1) | endoplasmic reticulum membrane | 2.3.1.15, 2.3.1.42 | GPT2 | -
1-acyl-sn-glycerol-3-phosphate acyltransferase (1-18:1, 2-16:1), ER membrane | palmitoleoyl-CoA(4-) + 1-acyl-sn-glycerol 3-phosphate (18:1) -> coenzyme A + phosphatidate (1-18:1, 2-16:1) | endoplasmic reticulum membrane | 2.3.1.23, 2.3.1.51 | ALE1 | -
PA phosphatase (1-18:1, 2-16:1), ER membrane | H2O + phosphatidate (1-18:1, 2-16:1) -> phosphate + diglyceride (1-18:1, 2-16:1) | endoplasmic reticulum membrane | 3.1.3.4 | PAH1 | -
1-acyl-sn-glycerol-3-phosphate acyltransferase (1-18:1, 2-18:1), ER membrane (arm) | oleoyl-CoA + 1-acyl-sn-glycerol 3-phosphate (18:1) -> pmet_r_2339 | endoplasmic reticulum membrane | - | SLC1 or ALE1 | -
1-acyl-sn-glycerol-3-phosphate acyltransferase (1-18:1, 2-18:1), ER membrane (No1) | 0.0037037 prot_I2GWV3 [cytoplasm] + pmet_r_2339 [endoplasmic reticulum membrane] -> coenzyme A [endoplasmic reticulum membrane] + phosphatidate (1-18:1, 2-18:1) [endoplasmic reticulum membrane] | several | - | SLC1 | -
PA phosphatase (1-18:1, 2-18:1), ER membrane | H2O + phosphatidate (1-18:1, 2-18:1) -> phosphate + diglyceride (1-18:1, 2-18:1) | endoplasmic reticulum membrane | 3.1.3.4 | PAH1 | -
1-acyl-sn-glycerol-3-phosphate acyltransferase (1-18:1, 2-18:1), ER membrane (No2) | 0.0037037 prot_I2GX99 [cytoplasm] + pmet_r_2339 [endoplasmic reticulum membrane] -> coenzyme A [endoplasmic reticulum membrane] + phosphatidate (1-18:1, 2-18:1) [endoplasmic reticulum membrane] | several | - | ALE1 | -